Organism: Brassica rapa
Source: PlantRegMap

Genes with the motif in their promoter (1087):
LOC103873264 LOC103834555 LOC103864844 LOC103868499 LOC103835311 LOC103873613 LOC103871871 LOC103861212 LOC103864977 LOC103835318 LOC103843020 LOC103827782 LOC103860126 LOC103863639 LOC103845024 LOC103833116 LOC103865987 LOC103831068 LOC103837046 LOC103862942 LOC103859313 LOC103860553 LOC103837510 LOC103855154 LOC103863954
LOC103856487 LOC103848819 LOC103839038 LOC103837997 LOC103870001 LOC103863270 LOC103249164 LOC103833547 LOC103837570 LOC103861287 LOC103860919 LOC103864261 LOC103869630 LOC103847840 LOC103843424 LOC103830010 LOC103857078 LOC103861055 LOC103843576 LOC103835827 LOC103848166 LOC103858681 LOC103831868 LOC103841295 LOC103845247
LOC103841065 LOC103831007 LOC103859642 LOC103834465 LOC103872901 LOC103867240 LOC103832547 LOC103865324 LOC103847723 LOC103869578 LOC103861479 LOC103857451 LOC103866667 LOC103851793 LOC103854533 LOC103827806 LOC103859923 LOC103865529 LOC103828902 LOC103856575 LOC103867846 LOC103867121 LOC103827520 LOC103837613 LOC103850073
LOC103833402 LOC103863491 LOC103854289 LOC103841686 LOC103832499 LOC103850280 LOC103845474 LOC103872718 LOC103870190 LOC103837748 LOC103858277 LOC103829498 LOC103874623 LOC103865487 LOC103862496 LOC103844724 LOC103868873 LOC103849863 LOC103861109 LOC103865740 LOC103857185 LOC103870005 LOC103858617 LOC103868806 LOC103853551
LOC103852849 LOC103831943 LOC103861082 LOC103867158 LOC103833578 LOC103847836 LOC103836421 LOC103842058 LOC103840275 LOC103827796 LOC103827963 LOC103863119 LOC103858392 LOC103831330 LOC103843410 LOC103867038 LOC103847698 LOC103867318 LOC103837752 LOC103843920 LOC103869727 LOC103845364 LOC103868027 LOC103873813 LOC103870039
LOC103859435 LOC103869720 LOC103874047 LOC103828044 LOC103873294 LOC103867447 LOC103847793 LOC103832073 LOC103853742 LOC103873961 LOC103846647 LOC103855892 LOC103853794 LOC103838199 LOC103842371 LOC103845393 LOC103839119 LOC103832327 LOC103837396 LOC103856079 LOC103869615 LOC103828006 LOC103862365 LOC103836043 LOC103863951
LOC103864267 LOC103849674 LOC103830394 LOC103833940 LOC103841641 LOC103842082 LOC103837347 LOC103870908 LOC103832097 LOC103870547 LOC103850112 LOC103834903 LOC103859947 LOC103869006 LOC103831244 LOC103860491 LOC103866775 LOC103845788 LOC103837659 LOC103857757 LOC103844447 LOC103859641 LOC103869372 LOC103848830 LOC103842858
LOC103836740 LOC103868152 LOC103857200 LOC103860868 LOC103874909 LOC103860732 LOC103872415 LOC103837008 LOC103873249 LOC103856498 LOC103869637 LOC103872828 LOC103832732 LOC103852762 LOC103862672 LOC103831717 LOC103851742 LOC103848219 LOC103841810 LOC103838291 LOC103836467 LOC103859631 LOC103869922 LOC103834112 LOC103845935
LOC103841241 LOC103866506 LOC103852872 TRNAL-CAA LOC103843499 LOC103864480 LOC103870946 LOC103828767 LOC103848571 LOC103844278 LOC103856576 LOC103868991 LOC103856270 LOC103867779 LOC103869355 LOC103840142 LOC103855997 LOC103843455 LOC103865512 LOC103855123 LOC103842620 LOC103872723 LOC103854532 LOC103847655 LOC103836011
LOC103858675 LOC103841152 LOC103861764 LOC103846307 LOC103873785 LOC103873522 LOC103827835 LOC103841145 LOC103851505 LOC103836097 LOC103835722 LOC103870010 LOC103842777 LOC103830254 LOC103857036 LOC103846813 LOC103837244 LOC103863228 LOC103867571 LOC103837002 LOC103863499 LOC103831631 TRNAM-CAU LOC103853058 LOC103841861
LOC103872412 LOC103860596 LOC103838518 LOC103852195 LOC103841127 LOC103838427 LOC103847430 LOC103832127 LOC103833795 LOC103862344 LOC103863746 LOC103857187 LOC103835791 LOC103874771 LOC103830223 LOC103829768 LOC103855634 LOC103875274 LOC103872636 LOC103858410 LOC103868945 LOC103841916 LOC103855394 LOC103855646 LOC103874818
LOC103870939 LOC103855671 LOC103845100 LOC103865408 LOC103846602 LOC103866850 LOC103837231 LOC103867039 LOC103845936 LOC103836096 LOC103865317 LOC103862766 LOC103856956 LOC103831866 LOC103856895 LOC103827665 LOC103829958 LOC103863472 LOC103828109 LOC103855813 LOC103868363 LOC103853707 LOC103831711 LOC103828263 LOC103875352
LOC103874116 LOC103869460 LOC103874728 LOC103839583 LOC103851300 LOC103866462 LOC103856688 LOC103874953 LOC103845378 LOC103847890 LOC103855232 LOC103856089 LOC103837315 LOC103843611 LOC103862166 LOC103831242 LOC103860555 LOC103845438 LOC103869595 LOC103835868 LOC103870624 LOC103872320 LOC103866931 LOC103853039 LOC103828812
LOC103837187 LOC103861355 LOC103870724 LOC103846713 LOC103866844 LOC103836133 LOC103845748 LOC103844467 LOC103841706 LOC103832405 LOC103863393 LOC103863244 LOC103840406 LOC103828727 LOC103873159 LOC103858905 LOC103832785 LOC103848976 LOC103842079 LOC103836797 LOC103868563 LOC103868729 LOC103841690 LOC103849889 LOC103872751
LOC103839788 LOC103840360 LOC103859434 LOC103844500 LOC103838804 LOC103865403 TRNAR-ACG LOC103830278 LOC103858881 LOC103850874 LOC103855988 LOC103855282 LOC103835856 LOC103831311 LOC103850466 LOC103836440 LOC103845248 LOC103841148 LOC103874185 TRNAH-GUG LOC103830051 LOC103837881 LOC103862240 TRNAV-GAC LOC103829360
LOC103869579 LOC103863088 LOC103834053 LOC103829229 LOC103833303 LOC103830904 LOC103852564 LOC103863349 LOC103865269 LOC103857810 LOC103863835 LOC103859192 LOC103863856 LOC103828214 LOC103857756 LOC103844796 LOC103837802 LOC103839380 LOC103834093 LOC103857877 LOC103831331 LOC103832549 LOC103856795 LOC103841436 LOC103827894
LOC103859880 LOC103848015 LOC103856744 LOC103832521 LOC103867933 LOC103869134 LOC103858136 LOC103868419 LOC103827953 LOC103872306 LOC103856989 LOC103860664 LOC103834051 LOC103843642 LOC103839532 LOC103855742 LOC103839445 LOC103829124 LOC103845011 LOC103874824 LOC103861816 LOC103849619 LOC103855687 LOC103846455 LOC103867904
LOC103870716 LOC103830838 LOC103865118 LOC103858948 LOC103842584 LOC103844114 LOC103856226 LOC103849252 LOC103831245 LOC103843109 LOC103864416 LOC103869872 LOC103838625 LOC103860382 LOC103832685 LOC103837686 LOC103830136 LOC103846425 LOC103866903 LOC103859101 LOC103870125 LOC103867243 LOC103849483 LOC103874973 LOC103868501
LOC103850640 LOC103847407 TRNAR-CCU LOC103849793 LOC103874914 LOC103857913 LOC103861098 LOC103854806 LOC103872626 LOC103832166 LOC103852120 LOC103867437 LOC103833642 LOC103856091 LOC103832077 LOC103865722 LOC103830379 LOC103870633 LOC103829982 LOC103842237 LOC103841559 LOC103840546 LOC103846354 LOC103843563 LOC103844721
LOC103848020 LOC103866544 LOC103874522 LOC103827645 LOC103858884 LOC103862298 LOC103862613 LOC103848172 LOC103831979 LOC103857518 LOC103874759 LOC103869908 LOC103833505 LOC103867480 LOC103841169 LOC103858270 LOC103844108 LOC103834088 LOC103870083 LOC103837798 LOC103845585 LOC103831229 LOC103873511 LOC103829409 LOC103874562
LOC103831592 LOC103872856 LOC103856099 LOC103835022 LOC103837005 LOC103855504 LOC103845104 LOC103861864 LOC103849231 LOC103870663 LOC103874743 LOC103829536 LOC103864215 LOC103846396 LOC103869861 LOC103846498 LOC103846737 LOC103840967 LOC103855880 LOC103854926 LOC103865723 LOC103873847 LOC103873815 LOC103855672 LOC103847576
LOC103859461 LOC103836469 LOC103848705 LOC103838559 LOC103831059 LOC103855917 LOC103851335 LOC103854496 LOC103866527 MIR164A LOC103841232 LOC103839330 LOC103856861 LOC103874331 LOC103860854 LOC103858699 LOC103838232 LOC103865805 LOC103858533 LOC103854326 LOC103829997 LOC103844243 LOC103845632 LOC103835386 LOC103837395
LOC103870827 LOC103867056 LOC103835224 LOC103867140 LOC103872747 LOC103867094 LOC103873038 LOC103859191 LOC103872374 LOC103843464 LOC103873964 LOC103843555 LOC103845915 LOC103839484 LOC103834341 LOC103865096 LOC103859586 LOC103847625 LOC103853814 LOC103866679 LOC103873429 LOC103854861 LOC103837891 LOC103832410 LOC103830987
LOC103870668 LOC103843885 LOC103855430 LOC103834410 LOC103828537 LOC103860812 LOC103841891 LOC103828025 LOC103830819 LOC103856168 TRNAS-CGA LOC103860918 LOC103853087 LOC103841305 LOC103851018 LOC103860184 LOC103840181 LOC103857844 LOC103864974 LOC103859951 LOC103847578 LOC103839509 LOC103853098 LOC103856215 LOC103856333
LOC103847677 LOC103870973 LOC103867781 LOC103830179 LOC103842399 LOC103870257 LOC103841134 LOC103853850 LOC103843594 LOC103832859 LOC103848941 LOC103862688 LOC103829505 LOC103845434 LOC103839737 LOC103839362 LOC103860435 LOC103845981 LOC103830140 LOC103870745 LOC103833850 LOC103858904 LOC103837118 LOC103852547 LOC103866271
LOC103832337 LOC103827966 LOC103864160 LOC103869096 LOC103832421 LOC103862348 LOC103865356 LOC103871935 LOC103872465 LOC103842257 LOC103838138 LOC103832548 LOC103873687 TRNAY-GUA LOC103862043 LOC103830573 LOC103862273 LOC103870298 LOC103847191 LOC103841014 LOC103869821 TRNAD-GUC LOC103874526 LOC103844223 LOC103869135
LOC103830270 LOC103868210 LOC103830159 LOC103860780 LOC103837856 LOC103858920 LOC103871143 LOC103836685 LOC103836016 LOC103829608 LOC103827860 LOC103869099 LOC103869034 LOC103868798 LOC103853633 LOC103835626 LOC103833543 LOC103847470 LOC103863965 LOC103862979 TRNAK-UUU LOC103867446 LOC103866346 LOC103873010 LOC103863042
LOC103832422 LOC103830574 LOC103829050 LOC103829758 LOC103848786 LOC103857363 LOC103851900 LOC103847913 LOC103855151 LOC103848595 LOC103852546 LOC103845857 LOC103851795 LOC103839080 LOC103857742 LOC103863914 LOC103842959 LOC103866347 LOC103875329 LOC103860041 LOC103858275 LOC103833785 LOC103875021 LOC103863397 LOC103839020
LOC103866451 LOC103851675 LOC103854971 LOC103854963 LOC103850117 LOC103832516 LOC103836085 LOC103860013 LOC103873639 LOC103839776 LOC103869656 LOC103874907 LOC103849034 LOC103868066 LOC103853205 LOC103868498 LOC103868025 LOC103839004 LOC103832991 LOC103864503 LOC103846591 LOC103851078 LOC103853143 LOC103855745 LOC103834253
LOC103874709 LOC103860396 LOC103855495 LOC103831294 LOC103859650 LOC103873189 LOC103842925 LOC103853072 LOC103846586 LOC103837334 LOC103870036 LOC103829139 LOC103846109 LOC103854574 LOC103249159 LOC103869826 LOC103875098 LOC103867540 LOC103866153 LOC103845908 LOC103830124 LOC103841262 LOC103866772 LOC103871535 LOC103841161
LOC103847867 LOC103854925 LOC103830172 LOC103845137 LOC103858135 LOC103847431 LOC103837653 LOC103837416 LOC103832619 LOC103858684 LOC103874879 LOC103865352 LOC103852953 LOC103847465 LOC103861555 LOC103868194 LOC103856779 LOC103857718 LOC103863982 LOC103829512 LOC103850167 LOC103832279 LOC103872001 LOC103831427 LOC103842652
LOC103833886 LOC103865808 LOC103871610 LOC103866619 LOC103846948 TRNAL-AAG LOC103872122 LOC103865677 LOC103834845 LOC103860978 LOC103847261 LOC103869461 LOC103837519 LOC103863089 LOC103834753 LOC103829683 LOC103869863 LOC103864692 LOC103847360 LOC103833038 LOC103873295 LOC103861989 LOC103835300 LOC103842669 LOC103843144
LOC103838016 LOC103841075 LOC103851637 LOC103856282 LOC103860247 LOC103839133 LOC103860697 LOC103873036 LOC103830749 LOC103857740 LOC103863870 LOC103830886 LOC103848195 LOC103851145 LOC103870925 LOC103832903 LOC103862753 LOC103830362 LOC103841154 LOC103852040 LOC103830033 LOC103858746 LOC103871090 LOC103868202 LOC103833437
LOC103871887 LOC103848515 LOC103861927 LOC103855431 LOC103858549 LOC103839680 LOC103854445 LOC103871688 LOC103832650 LOC103837158 LOC103847311 LOC103848074 LOC103850774 LOC103846614 LOC103829394 LOC103829937 LOC103869415 LOC103843491 LOC103865460 LOC103855183 LOC103846878 LOC103869054 LOC103831447 LOC103852866 LOC103859105
LOC103843919 LOC103832304 LOC103869087 LOC103828079 LOC103850484 LOC103864921 LOC103841413 LOC103840927 LOC103842296 LOC103872068 LOC103846914 LOC103842383 LOC103861229 LOC103845336 LOC103839907 LOC103872844 LOC103835784 LOC103848125 LOC103863141 LOC103829720 LOC103841159 TRNAR-UCU LOC103831975 LOC103839543 LOC103864419
LOC103873274 LOC103847666 LOC103850651 LOC103872282 LOC103855477 LOC103834766 LOC103842932 LOC103853698 LOC103848725 LOC103844030 LOC103864198 LOC103834958 LOC103828730 LOC103861918 LOC103845169 LOC103840718 LOC103839361 LOC103838146 LOC103845437 LOC103835857 LOC103870976 LOC103846029 LOC103849859 TRNAP-UGG LOC103835378
LOC103831632 LOC103831027 LOC103847102 LOC103871717 LOC103853516 LOC103867431 LOC103850178 LOC103833329 LOC103849251 LOC103856894 LOC103847405 LOC103846842 LOC103832160 LOC103861341 LOC103831799 LOC103854076 LOC103841739 LOC103861600 LOC103830814 LOC103856078 LOC103858556 LOC103841319 LOC103865701 LOC103836748 LOC103843200
LOC103868948 LOC103840481 LOC103872615 LOC103866930 LOC103867187 LOC103838461 LOC103850776 LOC103830697 LOC103832179 LOC103849298 LOC103837664 LOC103870506 LOC103852622 LOC103855647 LOC103862086 LOC103857901 LOC103828800 LOC103848030 LOC103843470 LOC103849203 LOC103839237 LOC103866230 LOC103845461 LOC103844188 LOC103832500
TRNAV-CAC LOC103845780 LOC103842923 LOC103863020 LOC103839071 LOC103848054 LOC103855561 LOC103855882 LOC103836196 LOC103874275 LOC103856184 LOC103844653 LOC103866047 LOC103854160 LOC103837634 LOC103870103 LOC103832432 LOC103872077 LOC103839909 LOC103857934 LOC103859601 LOC103872710 LOC103850864 LOC103857274 LOC103856224
LOC103844623 LOC103862768 LOC103859099 LOC103837422 LOC103865678 LOC103838885 LOC103874276 LOC103850565 LOC103865709 LOC103865585 LOC103836532 LOC103863384 TRNAL-UAG LOC103831309 LOC103859970 LOC103868192 LOC103834711 LOC103849427 LOC103863779 LOC103873836 LOC103832427 LOC103856740 LOC103828034 LOC103863822 LOC103830601
LOC103835491 LOC103861070 LOC103853234 LOC103871170 LOC103859653 LOC103834111 LOC103846070 LOC103850713 LOC103838149 LOC103857572 LOC103846809 LOC103858581 LOC103842540 LOC103855124 LOC103842804 LOC103862986 LOC103858598 LOC103865464 LOC103860885 LOC103841993 LOC103855435 LOC103865897 LOC103865869 LOC103861663 LOC103831530
LOC103857040 LOC103846294 LOC103831919 LOC103846714 LOC103833521 LOC103845776 LOC103837684 LOC103845171 LOC103841368 LOC103860864 LOC103840702 LOC103870783 LOC103828580 LOC103841794 LOC103828105 LOC103841428 LOC103838683 LOC103846697 LOC103836442 LOC103854768 LOC103844983 LOC103866231 LOC103827642 LOC103872924 LOC103874055
LOC103828621 LOC103837119 LOC103835407 LOC103834999 LOC103855649 LOC103849745 LOC103828157 LOC103831925 LOC103851412 LOC103872294 LOC103848641 LOC103856028 LOC103832095 LOC103842687 LOC103830193 LOC103840487 LOC103869849 LOC103856646 LOC103859187 LOC103828202 LOC103850994 LOC103875312 LOC103870817 LOC103835673 LOC103874194
LOC103856230 LOC103843019 LOC103838951 LOC103868699 LOC103827889 LOC103854562 LOC103846444 LOC103849439 LOC103854162 LOC103862391 LOC103874203 LOC103860923

Regulon: LOC103837851 targets
